# Cysteine and methionine metabolism - Pseudomonas sediminis
KEGG pathway psej00270
Organism: Pseudomonas sediminis (Prokaryotes > Bacteria > other Gammaproteobacteria > Pseudomonas)
The steps and any description are KEGG's general ones. This genome's genes are matched to them by orthology.
Class: Metabolism > Amino acid metabolism

## Cysteine biosynthesis, serine => cysteine (module M00021, complete in this genome)
(1) L-Serine <=> O-Acetyl-L-serine. L-Serine + Acetyl-CoA <=> O-Acetyl-L-serine + CoA (R00586, EC 2.3.1.30). Catalysed by serine O-acetyltransferase: cysE (HNQ25_07390).
(2) O-Acetyl-L-serine + Hydrogen sulfide => L-Cysteine. O-Acetyl-L-serine + Hydrogen sulfide <=> L-Cysteine + Acetate (R00897, EC 2.5.1.47). Catalysed by cysteine synthase: cysK (HNQ25_15340).

## Methionine biosynthesis, aspartate => homoserine => methionine (module M00017, partly present)
(1) L-Aspartate => 4-Phospho-L-aspartate. ATP + L-Aspartate <=> ADP + 4-Phospho-L-aspartate (R00480, EC 2.7.2.4). Catalysed by aspartate kinase: HNQ25_15985.
(2) 4-Phospho-L-aspartate => L-Aspartate 4-semialdehyde. L-Aspartate 4-semialdehyde + Orthophosphate + NADP+ <=> 4-Phospho-L-aspartate + NADPH + H+ (R02291, EC 1.2.1.11). Catalysed by aspartate-semialdehyde dehydrogenase: asd (HNQ25_14770).
(3) L-Aspartate 4-semialdehyde <=> L-Homoserine. L-Homoserine + NAD+ <=> L-Aspartate 4-semialdehyde + NADH + H+ (R01773, EC 1.1.1.3). Catalysed by homoserine dehydrogenase: HNQ25_07690. Alternatively: L-Homoserine + NADP+ <=> L-Aspartate 4-semialdehyde + NADPH + H+ (R01775, EC 1.1.1.3). Catalysed by homoserine dehydrogenase: HNQ25_07690.
(4) L-Homoserine <=> O-Succinyl-L-homoserine. Succinyl-CoA + L-Homoserine <=> CoA + O-Succinyl-L-homoserine (R01777, EC 2.3.1.46). Catalysed by homoserine O-acetyltransferase/O-succinyltransferase: HNQ25_03885.
(5) O-Succinyl-L-homoserine => L-Cystathionine. Reaction R03260. No gene is listed for this step.
(6) From the product of step 3: L-Homoserine => O-Phospho-L-homoserine. Reaction R01771. No gene is listed for this step.
(7) O-Phospho-L-homoserine => L-Cystathionine. Reaction R13363. No gene is listed for this step.
(8) L-Cystathionine => L-Homocysteine. Reaction R01286. No gene is listed for this step.
(9) L-Homocysteine => L-Methionine. 5-Methyltetrahydrofolate + L-Homocysteine <=> Tetrahydrofolate + L-Methionine (R00946, EC 2.1.1.13). Catalysed by 5-methyltetrahydrofolate--homocysteine methyltransferase: metH (HNQ25_13160). Alternatively: 5-Methyltetrahydropteroyltri-L-glutamate + L-Homocysteine <=> Tetrahydropteroyltri-L-glutamate + L-Methionine (R04405, EC 2.1.1.14). Catalysed by 5-methyltetrahydropteroyltriglutamate--homocysteine methyltransferase: metE (HNQ25_10195).

## Methionine degradation (module M00035, partly present)
(1) L-Methionine => S-Adenosyl-L-methionine. Orthophosphate + Diphosphate + S-Adenosyl-L-methionine <=> ATP + L-Methionine + H2O (R00177, EC 2.5.1.6). Catalysed by S-adenosylmethionine synthetase: HNQ25_22245.
(2) S-Adenosyl-L-methionine => S-Adenosyl-L-homocysteine. Reaction R04858. No gene is listed for this step.
(3) S-Adenosyl-L-homocysteine => L-Homocysteine. S-Adenosyl-L-homocysteine + H2O <=> Adenosine + L-Homocysteine (R00192, EC 3.13.2.1). Catalysed by adenosylhomocysteinase: HNQ25_22280.
(4) L-Serine + L-Homocysteine => L-Cystathionine. Reaction R01290. No gene is listed for this step.

## Further reactions
* 5'-Methylthioadenosine => S-Methyl-5-thio-D-ribose 1-phosphate. 5'-Methylthioadenosine + Orthophosphate <=> Adenine + S-Methyl-5-thio-D-ribose 1-phosphate (R01402, EC 2.4.2.28). Catalysed by purine-nucleoside/S-methyl-5'-thioadenosine phosphorylase / adenosine deaminase: pgeF (HNQ25_19395).
* S-Methyl-5-thio-D-ribose 1-phosphate <=> S-Methyl-5-thio-D-ribulose 1-phosphate (R04420, EC 5.3.1.23). Catalysed by methylthioribose-1-phosphate isomerase: mtnA (HNQ25_15035).
* 1,2-Dihydroxy-5-(methylthio)pent-1-en-3-one => 4-Methylthio-2-oxobutanoic acid. 1,2-Dihydroxy-5-(methylthio)pent-1-en-3-one + Oxygen <=> 4-Methylthio-2-oxobutanoic acid + Formate (R07364, EC 1.13.11.54). Catalysed by 1,2-dihydroxy-3-keto-5-methylthiopentene dioxygenase: HNQ25_10955.
* 4-Methylthio-2-oxobutanoic acid => L-Methionine. 4-Methylthio-2-oxobutanoic acid + L-Glutamate <=> L-Methionine + 2-Oxoglutarate (R07396, EC 2.6.1.57). Catalysed by aromatic-amino-acid transaminase: HNQ25_14890.
* 5'-Methylthioadenosine => 5'-S-Methyl-5'-thioinosine. 5'-Methylthioadenosine + H2O <=> 5'-S-Methyl-5'-thioinosine + Ammonia (R09660, EC 3.5.4.31). Catalysed by 5-methylthioadenosine/S-adenosylhomocysteine deaminase: HNQ25_15040.
* 5'-S-Methyl-5'-thioinosine => S-Methyl-5-thio-D-ribose 1-phosphate. 5'-S-Methyl-5'-thioinosine + Orthophosphate <=> Hypoxanthine + S-Methyl-5-thio-D-ribose 1-phosphate (R09668, EC 2.4.2.44). Catalysed by 5'-methylthioinosine phosphorylase: HNQ25_16480.
* 1,2-Dihydroxy-5-(methylthio)pent-1-en-3-one => 3-(Methylthio)propanoate. 1,2-Dihydroxy-5-(methylthio)pent-1-en-3-one + Oxygen <=> 3-(Methylthio)propanoate + Formate + CO (R07363, EC 1.13.11.53). Catalysed by 1,2-dihydroxy-3-keto-5-methylthiopentene dioxygenase: HNQ25_10955.
* S-Inosyl-L-homocysteine => S-Adenosyl-L-homocysteine. S-Adenosyl-L-homocysteine + H2O <=> S-Inosyl-L-homocysteine + Ammonia (R00193, EC 3.5.4.28). Catalysed by 5-methylthioadenosine/S-adenosylhomocysteine deaminase: HNQ25_15040.
* L-Homoserine => O-Acetyl-L-homoserine. Acetyl-CoA + L-Homoserine <=> CoA + O-Acetyl-L-homoserine (R01776, EC 2.3.1.31). Catalysed by homoserine O-acetyltransferase/O-succinyltransferase: HNQ25_03885.
* 2-Oxobutanoate <=> (S)-2-Aminobutanoate. (S)-2-Aminobutanoate + 2-Oxoglutarate <=> 2-Oxobutanoate + L-Glutamate (R10991, EC 2.6.1.42). Catalysed by branched-chain amino acid aminotransferase: HNQ25_21465.
* (S)-2-Aminobutanoate => gamma-L-Glutamyl-L-2-aminobutyrate. ATP + L-Glutamate + (S)-2-Aminobutanoate <=> ADP + Orthophosphate + gamma-L-Glutamyl-L-2-aminobutyrate (R10993, EC 6.3.2.2). Catalysed by glutamate---cysteine ligase: HNQ25_22590.
* O-Succinyl-L-homoserine => L-Homocysteine. O-Succinyl-L-homoserine + Hydrogen sulfide <=> L-Homocysteine + Succinate (R01288, EC 2.5.1.-). Catalysed by O-succinylhomoserine sulfhydrylase: HNQ25_14720.
* 3-Sulfino-L-alanine => 3-Sulfinylpyruvate. 3-Sulfino-L-alanine + 2-Oxoglutarate <=> 3-Sulfinylpyruvate + L-Glutamate (R02619, EC 2.6.1.1). Catalysed by aspartate aminotransferase: HNQ25_09045.
* Mercaptopyruvate => Pyruvate. Mercaptopyruvate + Thioredoxin <=> Hydrogen sulfide + Pyruvate + Thioredoxin disulfide (R03105, EC 2.8.1.2). Catalysed by thiosulfate/3-mercaptopyruvate sulfurtransferase: HNQ25_03025, HNQ25_15485, HNQ25_21245.
* L-Cysteine <=> Mercaptopyruvate. L-Cysteine + 2-Oxoglutarate <=> Mercaptopyruvate + Glutamate (R00896, EC 2.6.1.1). Catalysed by aspartate aminotransferase: HNQ25_09045.
* L-Cysteate <=> 3-Sulfopyruvate. L-Cysteate + 2-Oxoglutarate <=> 3-Sulfopyruvate + L-Glutamate (R02433, EC 2.6.1.1). Catalysed by aspartate aminotransferase: HNQ25_09045.
* L-Serine => Dehydroalanine. L-Serine <=> Dehydroalanine + H2O (R00590, EC 4.3.1.17). Catalysed by L-serine dehydratase: HNQ25_01920.
* O-Phospho-L-serine <=> 3-Phosphonooxypyruvate. O-Phospho-L-serine + 2-Oxoglutarate <=> 3-Phosphonooxypyruvate + L-Glutamate (R04173, EC 2.6.1.52). Catalysed by phosphoserine aminotransferase: serC (HNQ25_15025).
* 3-Phosphonooxypyruvate <=> 3-Phospho-D-glycerate. 3-Phospho-D-glycerate + NAD+ <=> 3-Phosphonooxypyruvate + NADH + H+ (R01513, EC 1.1.1.95). Catalysed by D-3-phosphoglycerate dehydrogenase / 2-oxoglutarate reductase: serA (HNQ25_03480), HNQ25_18650.
* O-Phospho-L-serine => L-Cysteine. O-Phospho-L-serine + Hydrogen sulfide <=> L-Cysteine + Orthophosphate (R07274, EC 2.5.1.47). Catalysed by cysteine synthase: cysK.
* O-Acetyl-L-serine => S-Sulfo-L-cysteine. O-Acetyl-L-serine + Thiosulfate <=> S-Sulfo-L-cysteine + Acetate (R03132, EC 2.5.1.144). Catalysed by S-sulfo-L-cysteine synthase (O-acetyl-L-serine-dependent): cysM (HNQ25_15665).
* L-Methionine S-oxide => L-Methionine. L-Methionine + Thioredoxin disulfide + H2O <=> L-Methionine S-oxide + Thioredoxin (R02025, EC 1.8.4.14). Catalysed by L-methionine (R)-S-oxide reductase: HNQ25_11100.

## Modules complete in this genome
* Cysteine biosynthesis, serine => cysteine (M00021)
